MapMan bin: Vesicle trafficking > post-Golgi trafficking > target membrane fusion > regulation > tethering factor (TNO1)
Species: Phyllostachys edulis
Database: MapMan bin assignment (PLAZA 5.0)
Identifier: 22.3.5.2.2
Parent bin: Vesicle trafficking > post-Golgi trafficking > target membrane fusion > regulation

Genes assigned to this bin (1):
- PH02Gene14001
